7,8-dihydroneopterin triphosphate biosynthesis in Pedococcus cremeus

Class: Cofactor biosynthesis. Proteins placed by automatic annotation (unreviewed entries).

Sub-pathway: 7,8-dihydroneopterin triphosphate from GTP
Step 1 of 1: GTP cyclohydrolase I (EC 3.5.4.16). Genes: folE (SAMN05216199_2450, A0A1H9VMN0), folE (SAMN05216199_2812, A0A1H9WDA2)
  GTP + H2O = 7,8-dihydroneopterin 3'-triphosphate + formate + H(+) [RHEA:17473]
